Lipoprotein biosynthesis (diacylglyceryl transfer) in Actinacidiphila alni

Class: Protein modification. Proteins placed by automatic annotation (unreviewed entries).

Member: phosphatidylglycerol--prolipoprotein diacylglyceryl transferase (EC 2.5.1.145). Genes: lgt (SAMN05216251_109185, A0A1I2GLT1)
  L-cysteinyl-[prolipoprotein] + a 1,2-diacyl-sn-glycero-3-phospho-(1'-sn-glycerol) = an S-1,2-diacyl-sn-glyceryl-L-cysteinyl-[prolipoprotein] + sn-glycerol 1-phosphate + H(+) [RHEA:56712]
